L-alanine degradation via dehydrogenase pathway in Aneurinibacillus aneurinilyticus ATCC 12856

Class: Amino-acid degradation. Proteins placed by automatic annotation (unreviewed entries).

Sub-pathway: NH(3) and pyruvate from L-alanine
Step 1 of 1: alanine dehydrogenase (EC 1.4.1.1). Genes: HMPREF0083_04144 (U1YAI0)
  L-alanine + NAD(+) + H2O = pyruvate + NH4(+) + NADH + H(+) [RHEA:18405]
